A KEGG organism pathway
Organism: Bacillus paramobilis (Prokaryotes > Bacteria > Bacilli > Bacillus)
Projected from a reference pathway through KEGG orthologs, so not all of it need apply to this organism.
Only part of this genome's gene assignments is listed here.

Reaction sequence 1 (genes listed for only part of it)
(1) Tetrahydrofolate <=> 5,10-Methylenetetrahydrofolate. 5,10-Methylenetetrahydrofolate + Glycine + H2O <=> Tetrahydrofolate + L-Serine (R00945, EC 2.1.2.1). Catalysed by glycine hydroxymethyltransferase: glyA (AABL52_00955).
(2) 5,10-Methylenetetrahydrofolate <=> 5,10-Methenyltetrahydrofolate. 5,10-Methylenetetrahydrofolate + NADP+ <=> 5,10-Methenyltetrahydrofolate + NADPH (R01220, EC 1.5.1.5). Catalysed by methylenetetrahydrofolate dehydrogenase (NADP+) / methenyltetrahydrofolate cyclohydrolase: folD (AABL52_06545).
(3) 5,10-Methenyltetrahydrofolate <=> 10-Formyltetrahydrofolate. 5,10-Methenyltetrahydrofolate + H2O <=> 10-Formyltetrahydrofolate + H+ (R01655, EC 3.5.4.9). Catalysed by methylenetetrahydrofolate dehydrogenase (NADP+) / methenyltetrahydrofolate cyclohydrolase: folD.
(4) 10-Formyltetrahydrofolate <=> Tetrahydrofolate. Reaction R00943.

Further reactions
L-Methionine => S-Adenosyl-L-methionine. Orthophosphate + Diphosphate + S-Adenosyl-L-methionine <=> ATP + L-Methionine + H2O (R00177, EC 2.5.1.6). Catalysed by S-adenosylmethionine synthetase: metK (AABL52_03660).
5-Methyltetrahydrofolate <=> Tetrahydrofolate. 5-Methyltetrahydrofolate + L-Homocysteine <=> Tetrahydrofolate + L-Methionine (R00946, EC 2.1.1.13). Catalysed by 5-methyltetrahydrofolate--homocysteine methyltransferase: metH (AABL52_06170).
Tetrahydrofolate <=> 5,10-Methylenetetrahydrofolate. [Protein]-S8-aminomethyldihydrolipoyllysine + Tetrahydrofolate <=> Dihydrolipoylprotein + 5,10-Methylenetetrahydrofolate + Ammonia (R04125, EC 2.1.2.10). Catalysed by glycine cleavage system T protein (aminomethyltransferase): gcvT (AABL52_06300).
5,10-Methenyltetrahydrofolate => Folinic acid. Folinic acid <=> 5,10-Methenyltetrahydrofolate + H2O (R02300, EC 2.1.2.10). Catalysed by glycine cleavage system T protein (aminomethyltransferase): gcvT.
5,10-Methenyltetrahydrofolate => Tetrahydrofolate. 5'-Phosphoribosylglycinamide + 5,10-Methenyltetrahydrofolate + H2O <=> 5'-Phosphoribosyl-N-formylglycinamide + Tetrahydrofolate (R04326, EC 2.1.2.2). Catalysed by phosphoribosylglycinamide formyltransferase 1: purN (AABL52_25335).
10-Formyltetrahydrofolate <=> Tetrahydrofolate. 10-Formyltetrahydrofolate + 5'-Phosphoribosylglycinamide <=> Tetrahydrofolate + 5'-Phosphoribosyl-N-formylglycinamide (R04325, EC 2.1.2.2). Catalysed by phosphoribosylglycinamide formyltransferase 1: purN.
10-Formyltetrahydrofolate <=> Tetrahydrofolate. 10-Formyltetrahydrofolate + 1-(5'-Phosphoribosyl)-5-amino-4-imidazolecarboxamide <=> Tetrahydrofolate + 1-(5'-Phosphoribosyl)-5-formamido-4-imidazolecarboxamide (R04560, EC 2.1.2.3). Catalysed by phosphoribosylaminoimidazolecarboxamide formyltransferase / IMP cyclohydrolase: purH (AABL52_25330).

Other genes on the map
lpdA (AABL52_06635): dihydrolipoyl dehydrogenase [K00382; EC 1.8.1.4]
lpdA (AABL52_07635): dihydrolipoyl dehydrogenase [K00382; EC 1.8.1.4]
lpdA (AABL52_13545): dihydrolipoyl dehydrogenase [K00382; EC 1.8.1.4]
gcvH (AABL52_02495): glycine cleavage system H protein [K02437]

The pathway described above: One carbon pool by folate - Bacillus paramobilis
KEGG pathway bpam00670
Class: Metabolism > Metabolism of cofactors and vitamins
